Organism: Stomoxys calcitrans. Proteins placed by automatic annotation (unreviewed entries).

Sub-pathway: L-kynurenine from L-tryptophan
Step 1 of 2: tryptophan 2,3-dioxygenase (EC 1.13.11.11). Genes: 106082625 (A0A1I8P805)
  L-tryptophan + O2 = N-formyl-L-kynurenine [RHEA:24536]

Pathway: L-tryptophan degradation via kynurenine pathway (amino-acid degradation) in Stomoxys calcitrans.
